L-lysine degradation via saccharopine pathway in Rasiella rasia

Class: Amino-acid degradation. Proteins placed by automatic annotation (unreviewed entries).

Sub-pathway: glutaryl-CoA from L-lysine
Step 6 of 6: dihydrolipoyllysine-residue succinyltransferase (EC 2.3.1.61). Genes: odhB (G5B37_08920, A0A6G6GMA1)
  N(6)-[(R)-dihydrolipoyl]-L-lysyl-[protein] + succinyl-CoA = N(6)-[(R)-S(8)-succinyldihydrolipoyl]-L-lysyl-[protein] + CoA [RHEA:15213]
